# Protein export - Aeropyrum pernix
KEGG pathway ape03060
Organism: Aeropyrum pernix (Prokaryotes > Archaea > Thermoproteota > Aeropyrum)
Genes are placed on KEGG's reference pathway by orthology. The organism may not use every step.
Class: Genetic Information Processing > Folding, sorting and degradation

Genes
- secY (APE_0983.1): preprotein translocase SecY subunit [K03076]
- APE_1735: signal recognition 54 kDa protein [K03106; EC 3.6.5.4]
- APE_srpRNA01: RNA component of signal recognition particle [K01983]
- APE_1081.1: probable signal recognition particle protein [K03110]
- secE (APE_2176a): preprotein translocase SecE subunit [K07342]
- APE_0772: signal recognition particle 19 kDa protein [K03105]
- APE_2165: arsenical pump-driving ATPase [K01551; EC 7.3.2.7, 7.3.-.-]
- APE_2139a: twin-arginine translocation protein, TatA/E family [K03116]
- APE_2154a: twin-arginine translocation protein, TatA/E family [K03116]
- APE_2154.1: twin-arginine translocation protein, TatC [K03118]
- APE_1796.1: signal peptidase [K13280; EC 3.4.21.89]
